Gluconeogenesis in Rhodoferax lacus

Class: Carbohydrate biosynthesis. Proteins placed by automatic annotation (unreviewed entries).

Member: phosphoenolpyruvate carboxykinase (GTP) (EC 4.1.1.32). Genes: pckG (DIC66_18710, A0A3E1R7R1)
  oxaloacetate + GTP = phosphoenolpyruvate + GDP + CO2 [RHEA:10388]
Member: pyruvate, water dikinase (EC 2.7.9.2). Genes: DIC66_02565 (A0A3E1RHE6)
  pyruvate + ATP + H2O = phosphoenolpyruvate + AMP + phosphate + 2 H(+) [RHEA:11364]
Member: glucose-6-phosphate isomerase (EC 5.3.1.9). Genes: pgi (DIC66_06345, A0A3E1RDP9)
  alpha-D-glucose 6-phosphate = beta-D-fructose 6-phosphate [RHEA:11816]
Member: triose-phosphate isomerase (EC 5.3.1.1). Genes: tpiA (DIC66_06065, A0A3E1RGA0)
  D-glyceraldehyde 3-phosphate = dihydroxyacetone phosphate [RHEA:18585]
